# Pyrimidine metabolism - Marinicellulosiphila megalodicopiae
KEGG pathway mmeg00240
Organism: Marinicellulosiphila megalodicopiae (Prokaryotes > Bacteria > other Gammaproteobacteria > Marinicellulosiphila)
Genes are placed on KEGG's reference pathway by orthology. The organism may not use every step.
Only part of this genome's gene assignments is listed here.
Class: Metabolism > Nucleotide metabolism

[Pyrimidine ribonucleotide biosynthesis, UMP => UDP/UTP,CDP/CTP (module M00052, complete in this genome)]
1) UMP <=> UDP. ATP + UMP <=> ADP + UDP (R00158, EC 2.7.4.22). Catalysed by uridylate kinase: TYM08_P3376.
2) UDP <=> UTP. ATP + UDP <=> ADP + UTP (R00156, EC 2.7.4.6). Catalysed by nucleoside-diphosphate kinase: TYM08_P2276.
3) UTP => CTP. ATP + UTP + Ammonia <=> ADP + Orthophosphate + CTP (R00571, EC 6.3.4.2). Catalysed by CTP synthase: TYM08_P3556. Alternatively: ATP + UTP + L-Glutamine + H2O <=> ADP + Orthophosphate + CTP + L-Glutamate (R00573, EC 6.3.4.2). Catalysed by CTP synthase: TYM08_P3556.
4) CTP <=> CDP. ATP + CDP <=> ADP + CTP (R00570, EC 2.7.4.6). Catalysed by nucleoside-diphosphate kinase: TYM08_P2276.

[Further reactions]
  N-Carbamoyl-L-aspartate <=> (S)-Dihydroorotate. (S)-Dihydroorotate + H2O <=> N-Carbamoyl-L-aspartate (R01993, EC 3.5.2.3). Catalysed by dihydroorotase: TYM08_P2594.
  dUDP <=> dUTP. ATP + dUDP <=> ADP + dUTP (R02331, EC 2.7.4.6). Catalysed by nucleoside-diphosphate kinase: TYM08_P2276.
  dUMP => dTMP. dUMP + 5,10-Methylenetetrahydrofolate <=> Dihydrofolate + dTMP (R02101, EC 2.1.1.45). Catalysed by thymidylate synthase: TYM08_P3341.
  dTDP <=> dTTP. ATP + dTDP <=> ADP + dTTP (R02093, EC 2.7.4.6). Catalysed by nucleoside-diphosphate kinase: TYM08_P2276.
  UMP => Uracil. UMP + H2O <=> Uracil + D-Ribose 5-phosphate (R12955, EC 3.2.2.10). Catalysed by pyrimidine/purine-5'-nucleotide nucleosidase: TYM08_P2525.
  dTMP => Thymine. dTMP + H2O <=> Thymine + 2-Deoxy-D-ribose 1-phosphate (R12956, EC 3.2.2.10). Catalysed by pyrimidine/purine-5'-nucleotide nucleosidase: TYM08_P2525.
  CMP => Cytosine. CMP + H2O <=> Cytosine + D-Ribose 5-phosphate (R00510, EC 3.2.2.10). Catalysed by pyrimidine/purine-5'-nucleotide nucleosidase: TYM08_P2525.
  dCDP <=> dCTP. ATP + dCDP <=> ADP + dCTP (R02326, EC 2.7.4.6). Catalysed by nucleoside-diphosphate kinase: TYM08_P2276.
  dCMP => dUMP. dCMP + H2O <=> dUMP + Ammonia (R01663, EC 3.5.4.12). Catalysed by dCMP deaminase: TYM08_P0713.
  2'-Deoxy-5-hydroxymethylcytidine-5'-diphosphate => 2'-Deoxy-5-hydroxymethylcytidine-5'-triphosphate. 2'-Deoxy-5-hydroxymethylcytidine-5'-diphosphate + ATP <=> 2'-Deoxy-5-hydroxymethylcytidine-5'-triphosphate + ADP (R00139, EC 2.7.4.6). Catalysed by nucleoside-diphosphate kinase: TYM08_P2276.

[Modules complete in this genome]
  Pyrimidine ribonucleotide biosynthesis, UMP => UDP/UTP,CDP/CTP (M00052)
